Pathway: Cytokine-cytokine receptor interaction - Phaenicophaeus curvirostris (chestnut-breasted malkoha)
KEGG pathway pcur04060
Organism: Phaenicophaeus curvirostris (chestnut-breasted malkoha) (Eukaryotes > Animals > Birds > other Neoaves)
Projected from a reference pathway through KEGG orthologs, so not all of it need apply to this organism.
Only part of this genome's gene assignments is listed here.
Class: Environmental Information Processing > Signaling molecules and interaction

Interactions and regulation (reference wiring, genes placed by orthology)
Key: -> activation, -| inhibition, => induced expression, =| repressed expression, --- binding, -+- dissociation, ..> indirect effect, -/- lost interaction, ... state change.
IL6 -> the complex of IL6ST + IL6R
138729627 [CCL4] -> 138722166 [CCR5]
IL12B/138719652 [IL12B] -> IL12RB2/138723188 [IL12RB2]
TGFB2 is linked to the complex of TGFBR1 + TGFBR2/138722837 [TGFBR2] (relation type not given)
TGFB3 is linked to the complex of TGFBR1 + TGFBR2/138722837 [TGFBR2] and the complex of ACVRL1 + TGFBR2/138722837 [TGFBR2] (relation type not given)
138724259 [BMP2] -> the complex of BMPR1A + ACVR2A; the complex of BMPR1A + ACVR2B; the complex of BMPR1A + BMPR2; the complex of ACVR2A + BMPR1B; the complex of BMPR1B + ACVR2B; the complex of BMPR2 + BMPR1B
BMP4 -> the complex of BMPR1A + ACVR2A; the complex of BMPR1A + ACVR2B; the complex of BMPR1A + BMPR2; the complex of ACVR2A + BMPR1B; the complex of BMPR1B + ACVR2B; the complex of BMPR2 + BMPR1B
GDF5 -> the complex of BMPR1A + ACVR2A; the complex of BMPR1A + ACVR2B; the complex of BMPR1A + BMPR2; the complex of ACVR2A + BMPR1B; the complex of BMPR1B + ACVR2B; the complex of BMPR2 + BMPR1B
GDF6 -> the complex of BMPR1A + ACVR2A; the complex of BMPR1A + ACVR2B; the complex of BMPR1A + BMPR2; the complex of ACVR2A + BMPR1B; the complex of BMPR1B + ACVR2B; the complex of BMPR2 + BMPR1B
138729527 [CCL5] -> 138722166 [CCR5]
138731493 [IL1B] -> the complex of IL1RAP + 138731173 [IL1R1]; IL1R2
GDF2 is linked to the complex of ACVRL1 + ACVR2A and the complex of ACVRL1 + BMPR2 (relation type not given)
INHA is linked to ACVR2A and ACVR2B (relation type not given)
GDF7 -> the complex of BMPR1A + ACVR2A; the complex of BMPR1A + ACVR2B; the complex of BMPR1A + BMPR2; the complex of ACVR2A + BMPR1B; the complex of BMPR1B + ACVR2B; the complex of BMPR2 + BMPR1B
LIF -> IL6ST
IL18 -> IL18RAP
EDA -> EDAR
NGF -> NGFR
GDF10 is linked to the complex of ACVR1B + ACVR2A (relation type not given)
GDF11 is linked to the complex of TGFBR1 + ACVR2A, the complex of TGFBR1 + ACVR2B, the complex of ACVR1B + ACVR2A and the complex of ACVR1B + ACVR2B (relation type not given)
TNFSF11 -> TNFRSF11B; TNFRSF11A
INHBA is linked to the complex of ACVR1B + ACVR2A and the complex of ACVR1B + ACVR2B (relation type not given)
NODAL is linked to the complex of ACVR1B + ACVR2A, the complex of ACVR1B + ACVR2B, the complex of ACVR1C + ACVR2A and the complex of ACVR1C + ACVR2B (relation type not given)
MSTN -> the complex of TGFBR1 + ACVR2B; the complex of ACVR1B + ACVR2B
BMP5 -> ACVR2A; ACVR2B; BMPR2; the complex of BMPR1A + ACVR2A; the complex of BMPR1A + ACVR2B; the complex of BMPR1A + BMPR2; the complex of BMPR1B + ACVR2A; the complex of BMPR1B + ACVR2B; the complex of BMPR2 + BMPR1B
BMP6 -> ACVR2A; ACVR2B; BMPR2; the complex of BMPR1A + ACVR2A; the complex of BMPR1A + ACVR2B; the complex of BMPR1A + BMPR2; the complex of BMPR1B + ACVR2A; the complex of BMPR1B + ACVR2B; the complex of BMPR2 + BMPR1B
BMP7 -> ACVR2A; ACVR2B; BMPR2; the complex of BMPR1A + ACVR2A; the complex of BMPR1A + ACVR2B; the complex of BMPR1A + BMPR2; the complex of BMPR1B + ACVR2A; the complex of BMPR1B + ACVR2B; the complex of BMPR2 + BMPR1B
138730215 [BMP8] -> ACVR2A; ACVR2B; BMPR2; the complex of BMPR1A + ACVR2A; the complex of BMPR1A + ACVR2B; the complex of BMPR1A + BMPR2; the complex of BMPR1B + ACVR2A; the complex of BMPR1B + ACVR2B; the complex of BMPR2 + BMPR1B
IL10 -> IL10RB
138717572 [IL17F] -> the complex of IL17RA + IL17RC
GDF9 is linked to the complex of ACVR1B + BMPR2 (relation type not given)
GH1 -> GHR
PRL -> PRLR
138730723 [IL20] -> the complex of IL20RA + IL20RB; IL20RB
IL22 -> IL10RB
IL26 -> the complex of IL20RA + IL10RB
TNFSF13B -> TNFRSF17; TNFRSF13C
AMH is linked to AMHR2 and the complex of BMPR1A + AMHR2 (relation type not given)
CSF1 -> CSF1R

Genes
NGF (138730609): nerve growth factor, beta [K02582]
NGFR (138731248): tumor necrosis factor receptor superfamily member 16 [K02583]
138725648: tumor necrosis factor receptor superfamily member 1A [K03158]
CD40 (138728352): tumor necrosis factor receptor superfamily member 5 [K03160]
138722166: C-C chemokine receptor type 5 [K04180]
CCR6 (138717483): C-C chemokine receptor type 6 [K04181]
CCR7 (138731081): C-C chemokine receptor type 7 [K04182]
CCR10 (138731093): C-C chemokine receptor type 10 [K04185]
ACKR4 (138722156): atypical chemokine receptor 4 [K04186]
CXCR4 (138722982): C-X-C chemokine receptor type 4 [K04189]
CX3CR1 (138721691): CX3C chemokine receptor 1 [K04192]
ACKR3 (138722442): C-X-C chemokine receptor type 7 (atypical chemokine receptor 3) [K04304]
138731173: interleukin 1 receptor type I [K04386]
IL1R2 (138731233): interleukin 1 receptor type II [K04387]
TGFBR2 (138722183): TGF-beta receptor type-2 [K04388; EC 2.7.11.30]
138722837: TGF-beta receptor type-2 [K04388; EC 2.7.11.30]
FASLG (138723139): tumor necrosis factor ligand superfamily member 6 [K04389]
138731493: interleukin 1 beta [K04519]
BMP4 (138721645): bone morphogenetic protein 4 [K04662]
BMP5 (138717724): bone morphogenetic protein 5 [K04663]
GDF5 (138728374): growth differentiation factor 5 [K04664]
AMH (138731945): anti-mullerian hormone [K04665]
NODAL (138731552): nodal [K04666]
INHBA (138722049): inhibin beta A chain [K04667]
ACVR2A (138722902): activin receptor type-2A [K04670; EC 2.7.11.30]
BMPR2 (138722548): bone morphogenetic protein receptor type-2 [K04671; EC 2.7.11.30]
AMHR2 (138732772): anti-mullerian hormone receptor type-2 [K04672; EC 2.7.11.30]
BMPR1A (138723945): bone morphogenetic protein receptor type-1A [K04673; EC 2.7.11.30]
TGFBR1 (138718998): TGF-beta receptor type-1 [K04674; EC 2.7.11.30]
IFNG (138716599): interferon gamma [K04687]
TNFSF10 (138724520): tumor necrosis factor ligand superfamily member 10 [K04721]
IL1RAP (138724968): interleukin 1 receptor accessory protein [K04723]
138720370: cytokine receptor common subunit beta [K04738]
138722974: C-X-C chemokine receptor type 2 [K05050]
IL6R (138735316): interleukin 6 receptor [K05055]
IL11RA (138733397): interleukin 11 receptor alpha [K05056]
OSMR (138733136): oncostatin M receptor [K05057]
CNTFR (138733583): ciliary neurotrophic factor receptor [K05059]
IL6ST (138732963): interleukin 6 signal transducer [K05060]
CSF3R (138730226): granulocyte colony-stimulating factor receptor [K05061]
LEPR (138723084): leptin receptor [K05062]
IL12RB2 (138723090): interleukin 12 receptor beta-2 [K05064]
138723188: interleukin 12 receptor beta-2 [K05064]
138730386: granulocyte-macrophage colony-stimulating factor receptor alpha [K05066]
IL5RA (138725343): interleukin 5 receptor alpha [K05067]
IL2RB (138720289): interleukin 2 receptor beta [K05069]
138727820: interleukin 9 receptor [K05073]
IL21R (138727817): interleukin 21 receptor [K05075]
IL13RA1 (138726024): interleukin 13 receptor alpha-1 [K05076]
CRLF2 (138716791): thymic stromal-derived lymphopoietin receptor [K05078]
GHR (138733148): growth hormone receptor [K05080]
PRLR (138733140): prolactin receptor [K05081]
MPL (138723635): thrombopoietin receptor [K05082]
CSF1R (138727021): macrophage colony-stimulating factor 1 receptor [K05090; EC 2.7.10.1]
IL10RB (138728157): interleukin 10 receptor beta [K05135]
IL20RA (138717931): interleukin 20 receptor alpha [K05136]
IL20RB (138727357): interleukin 20 receptor beta [K05137]
138730105: tumor necrosis factor receptor superfamily member 1B [K05141]
TNFRSF4 (138730041): tumor necrosis factor receptor superfamily member 4 [K05142]
TNFRSF8 (138730138): tumor necrosis factor receptor superfamily member 8 [K05145]
TNFRSF11A (138718864): tumor necrosis factor receptor superfamily member 11A [K05147]
TNFRSF11B (138719354): tumor necrosis factor receptor superfamily member 11B [K05148]
TNFRSF13C (138719278): tumor necrosis factor receptor superfamily member 13C [K05151]
TNFRSF17 (138727676): tumor necrosis factor receptor superfamily member 17 [K05153]
TNFRSF19 (138735286): tumor necrosis factor receptor superfamily member 19 [K05155]
EDAR (138731454): tumor necrosis factor receptor superfamily member EDAR [K05162]
IL17RA (138722854): interleukin 17 receptor A [K05164]
IL17RC (138725340): interleukin 17 receptor C [K05166]
IL18RAP (138731163): interleukin 18 receptor accessory protein [K05174]
IL6 (138721712): interleukin 6 [K05405]
LIF (138727957): leukemia inhibitory factor [K05419]
138719652: interleukin 12B [K05425]
IL12B (138727029): interleukin 12B [K05425]
IL7 (138718620): interleukin 7 [K05431]
GH1 (138731058): growth hormone [K05438]
PRL (138718667): prolactin [K05439]
IL10 (138730552): interleukin 10 [K05443]
IL22 (138716598): interleukin 22 [K05445]
IL26 (138716600): interleukin 26 [K05446]
CSF1 (138730565): macrophage colony-stimulating factor 1 [K05453]
TNFSF11 (138733607): tumor necrosis factor ligand superfamily member 11 [K05473]
TNFSF13B (138732800): tumor necrosis factor ligand superfamily member 13B [K05476]
TNFSF15 (138729149): tumor necrosis factor ligand superfamily member 15 [K05478]
EDA (138726201): ectodysplasin-A [K05480]
IL18 (138730879): interleukin 18 [K05482]
IL17B (138727111): interleukin 17B [K05490]
IL17C (138726671): interleukin 17C [K05491]
138717572: interleukin 17F [K05494]
MSTN (138722937): growth differentiation factor 8 [K05497]
INHA (138722746): inhibin, alpha [K05500]
GDF2 (138724324): growth differentiation factor 2 [K05503]
CXCL14 (138727133): C-X-C motif chemokine 14 [K10033]
138729527: C-C motif chemokine 5 [K12499]
138729627: C-C motif chemokine 4 [K12964]
TGFB2 (138718339): transforming growth factor beta-2 [K13376]
TGFB3 (138721437): transforming growth factor beta-3 [K13377]
ACVR1B (138732850): activin receptor type-1B [K13567; EC 2.7.11.30]
ACVR1C (138722886): activin receptor type-1C [K13568; EC 2.7.11.30]
BMPR1B (138719973): bone morphogenetic protein receptor type-1B [K13578; EC 2.7.11.30]
ACVRL1 (138732852): activin receptor-like kinase 1 [K13594; EC 2.7.11.30]
ACVR2B (138721816): activin receptor type-2B [K13596; EC 2.7.11.30]
BMP6 (138718935): bone morphogenetic protein 6 [K16620]
BMP7 (138728342): bone morphogenetic protein 7 [K16621]
138730215: bone morphogenetic protein 8 [K16622]
GDF6 (138718632): growth differentiation factor 6 [K20012]
GDF7 (138717560): growth differentiation factor 7 [K20013]
138724259: bone morphogenetic protein 2-like [K21283]
IL16 (138725528): interleukin 16 [K22628]
138730723: interleukin 20 [K22667]
GDF9 (138727034): growth differentiation factor 9 [K22673]
GDF10 (138724155): growth differentiation factor 10 [K22674]
GDF11 (138732777): growth differentiation factor 11 [K22679]
138732895: inhibin beta C chain [K22688]
RELL1 (138720201): RELT-like protein [K26541]
RELL2 (138727311): RELT-like protein [K26541]
